Organism: Physcomitrium patens
Source: MapMan bin assignment (PLAZA 5.0)

Genes assigned to this bin (2):
- Pp3c27_2180
- Pp3c27_2240

MapMan bin: Vesicle trafficking > endocytic trafficking > ESCRT-mediated sorting > ESCRT-III complex > associated component VPS60
Identifier: 22.4.1.3.6
Parent bin: Vesicle trafficking > endocytic trafficking > ESCRT-mediated sorting > ESCRT-III complex
